A KEGG organism pathway
Organism: Haemophilus influenzae 10810 (serotype b) (Prokaryotes > Bacteria > other Gammaproteobacteria > Haemophilus)
Genes are placed on KEGG's reference pathway by orthology. The organism may not use every step.

Reaction sequence 1:
(1) Malonyl-[acyl-carrier protein] => Malonyl-[acp] methyl ester. S-Adenosyl-L-methionine + Malonyl-[acyl-carrier protein] <=> S-Adenosyl-L-homocysteine + Malonyl-[acp] methyl ester (R09543, EC 2.1.1.197). Catalysed by malonyl-CoA O-methyltransferase: HIB_17090.
(2) Malonyl-[acp] methyl ester => 3-Ketoglutaryl-[acp] methyl ester. Malonyl-[acp] methyl ester + Malonyl-[acyl-carrier protein] <=> 3-Ketoglutaryl-[acp] methyl ester + CO2 + Acyl-carrier protein (R10115, EC 2.3.1.41). Catalysed by 3-oxoacyl-[acyl-carrier-protein] synthase I: HIB_16930.
(3) 3-Ketoglutaryl-[acp] methyl ester => 3-Hydroxyglutaryl-[acp] methyl ester. 3-Ketoglutaryl-[acp] methyl ester + NADPH + H+ <=> 3-Hydroxyglutaryl-[acp] methyl ester + NADP+ (R10116, EC 1.1.1.100). Catalysed by 3-oxoacyl-[acyl-carrier protein] reductase: HIB_02080.
(4) 3-Hydroxyglutaryl-[acp] methyl ester => Enoylglutaryl-[acp] methyl ester. 3-Hydroxyglutaryl-[acp] methyl ester <=> Enoylglutaryl-[acp] methyl ester + H2O (R10117, EC 4.2.1.59). Catalysed by 3-hydroxyacyl-[acyl-carrier-protein] dehydratase: HIB_12210.
(5) Enoylglutaryl-[acp] methyl ester => Glutaryl-[acp] methyl ester. Enoylglutaryl-[acp] methyl ester + NADPH + H+ <=> Glutaryl-[acp] methyl ester + NADP+ (R10118, EC 1.3.1.10). Catalysed by enoyl-[acyl-carrier protein] reductase I: HIB_19080.
(6) Glutaryl-[acp] methyl ester => 3-Ketopimeloyl-[acp] methyl ester. Glutaryl-[acp] methyl ester + Malonyl-[acyl-carrier protein] <=> 3-Ketopimeloyl-[acp] methyl ester + CO2 + Acyl-carrier protein (R10119, EC 2.3.1.41). Catalysed by 3-oxoacyl-[acyl-carrier-protein] synthase I: HIB_16930.
(7) 3-Ketopimeloyl-[acp] methyl ester => 3-Hydroxypimeloyl-[acp] methyl ester. 3-Ketopimeloyl-[acp] methyl ester + NADPH + H+ <=> 3-Hydroxypimeloyl-[acp] methyl ester + NADP+ (R10120, EC 1.1.1.100). Catalysed by 3-oxoacyl-[acyl-carrier protein] reductase: HIB_02080.
(8) 3-Hydroxypimeloyl-[acp] methyl ester => Enoylpimeloyl-[acp] methyl ester. 3-Hydroxypimeloyl-[acp] methyl ester <=> Enoylpimeloyl-[acp] methyl ester + H2O (R10121, EC 4.2.1.59). Catalysed by 3-hydroxyacyl-[acyl-carrier-protein] dehydratase: HIB_12210.
(9) Enoylpimeloyl-[acp] methyl ester => Pimeloyl-[acyl-carrier protein] methyl ester. Enoylpimeloyl-[acp] methyl ester + NADPH + H+ <=> Pimeloyl-[acyl-carrier protein] methyl ester + NADP+ (R10122, EC 1.3.1.10). Catalysed by enoyl-[acyl-carrier protein] reductase I: HIB_19080.
(10) Pimeloyl-[acyl-carrier protein] methyl ester => Pimeloyl-[acyl-carrier protein]. Pimeloyl-[acyl-carrier protein] methyl ester + H2O <=> Pimeloyl-[acyl-carrier protein] + Methanol (R09725, EC 3.1.1.85). Catalysed by pimeloyl-[acyl-carrier protein] methyl ester esterase: HIB_17100.

Reaction sequence 2:
(1) Pimeloyl-[acyl-carrier protein] => 8-Amino-7-oxononanoate. Pimeloyl-[acyl-carrier protein] + L-Alanine <=> 8-Amino-7-oxononanoate + Acyl-carrier protein + CO2 (R10124, EC 2.3.1.47). Catalysed by 8-amino-7-oxononanoate synthase: HIB_17110.
(2) New starting compound: Pimeloyl-CoA => 8-Amino-7-oxononanoate. Pimeloyl-CoA + L-Alanine <=> 8-Amino-7-oxononanoate + CoA + CO2 (R03210, EC 2.3.1.47). Catalysed by 8-amino-7-oxononanoate synthase: HIB_17110.
(3) 8-Amino-7-oxononanoate => 7,8-Diaminononanoate. S-Adenosyl-L-methionine + 8-Amino-7-oxononanoate <=> S-Adenosyl-4-methylthio-2-oxobutanoate + 7,8-Diaminononanoate (R03231, EC 2.6.1.62). Catalysed by adenosylmethionine---8-amino-7-oxononanoate aminotransferase: HIB_17120.
(4) 7,8-Diaminononanoate => Dethiobiotin. ATP + 7,8-Diaminononanoate + CO2 <=> ADP + Orthophosphate + Dethiobiotin (R03182, EC 6.3.3.3). Catalysed by dethiobiotin synthetase: HIB_16530, HIB_17080.
(5) Dethiobiotin => Biotin. Dethiobiotin + Sulfur donor + 2 S-Adenosyl-L-methionine + 2 e- + 2 H+ <=> Biotin + 2 L-Methionine + 2 5'-Deoxyadenosine (R01078, EC 2.8.1.6). Catalysed by biotin synthase: HIB_11920.

Further reactions:
* 8-Amino-7-(carboxyamino)nonanoate => Dethiobiotin. 8-Amino-7-(carboxyamino)nonanoate + ATP <=> Dethiobiotin + ADP + Orthophosphate (R12934, EC 6.3.3.3). Catalysed by dethiobiotin synthetase: HIB_16530, HIB_17080.
* Biotin => Biotinyl-5'-AMP. ATP + Biotin <=> Diphosphate + Biotinyl-5'-AMP (R01074, EC 6.3.4.15). Catalysed by BirA family transcriptional regulator, biotin operon repressor / biotin---[acetyl-CoA-carboxylase] ligase: HIB_02770.
* Biotinyl-5'-AMP => Holo-[carboxylase]. Biotinyl-5'-AMP + Apo-[carboxylase] <=> AMP + Holo-[carboxylase] (R05145, EC 6.3.4.15). Catalysed by BirA family transcriptional regulator, biotin operon repressor / biotin---[acetyl-CoA-carboxylase] ligase: HIB_02770.

This pathway is Biotin metabolism - Haemophilus influenzae 10810 (serotype b).
KEGG pathway hiu00780
Class: Metabolism > Metabolism of cofactors and vitamins

Modules complete in this genome:
* Biotin biosynthesis, pimeloyl-ACP/CoA => biotin (M00123)
* Pimeloyl-ACP biosynthesis, BioC-BioH pathway, malonyl-ACP => pimeloyl-ACP (M00572)
